EMBL GEMs Aminobacterium colombiense DSM 12261: Nucleotide Metabolism
Organism: Aminobacterium colombiense DSM 12261
4 reactions and 4 genes.
The model file names no subsystems; reactions are grouped by the subsystem or pathway that their identifiers have in BiGG, VMH, KEGG or MetaCyc, so a group may be only a fragment of its pathway.

1. Adenylate kinase (Inorganic triphosphate), EC 2.7.4.3
   AMP + Inorganic triphosphate <=> ADP + Diphosphate  (cytosol)
   Genes: AMICO_RS03265

2. CMP deaminase, EC 3.5.4.12
   CMP + H+ + H2O => Ammonium + UMP  (cytosol)
   Genes: AMICO_RS02070

3. CTP synthase  NH3, EC 6.3.4.2
   ATP + Ammonium + UTP => ADP + CTP + 2 H+ + Phosphate  (cytosol)
   Genes: AMICO_RS07515

4. 5-Methylcytosine aminohydrolase, EC 3.5.4.1
   H+ + H2O + 5-Methylcytosine <=> Ammonium + Thymine  (cytosol)
   Genes: WP_041459619.1